One subsystem of KBase model GCF_000022885.2, a genome-scale metabolic model of Edwardsiella ictaluri 93-146: 4 reactions and 5 genes.
The model file names no subsystems; reactions are grouped by the subsystem or pathway that their identifiers have in BiGG, VMH, KEGG or MetaCyc, so a group may be only a fragment of its pathway.

1. ATP:glycerol 3-phosphotransferase, EC 2.7.1.30
   ATP + Glycerol <=> ADP + H+ + Glycerol-3-phosphate  (cytosol)
   Genes: NT01EI_RS16640

2. Glycerol:NAD+ oxidoreductase, EC 1.1.1.-, 1.1.1.1, 1.1.1.21
   NAD + Glycerol <=> NADH + H+ + D-Glyceraldehyde  (cytosol)
   Genes: NT01EI_RS07360 and NT01EI_RS03930

3. D-Glyceraldehyde:NAD+ oxidoreductase, EC 1.2.1.3
   H2O + NAD + D-Glyceraldehyde => NADH + 2 H+ + Glycerate  (cytosol)
   Genes: NT01EI_RS15210

4. ATP:glycerone phosphotransferase, EC 2.7.1.29
   ATP + Glycerone <=> ADP + H+ + Glycerone-phosphate  (cytosol)
   Genes: NT01EI_RS05460

Subsystem: Glycerolipid metabolism